# Porphyrin metabolism - Corynebacterium gottingense
KEGG pathway cgoi00860
Organism: Corynebacterium gottingense (Prokaryotes > Bacteria > Actinomycetota > Corynebacterium)
Genes are placed on KEGG's reference pathway by orthology. The organism may not use every step.
Only part of this genome's gene assignments is listed here.
Class: Metabolism > Metabolism of cofactors and vitamins

Porphyrins are a group of chemical compounds with the backbone ring structure consisting of four linked pyrrole units. Metal complexes of porphyrins, as well as those of corrinoids with the one-carbon shorter ring structure, play important biological roles. They include iron-containing heme, magnesium-containing chlorophyll, nickel-containing coenzyme F430 and cobalt-containing cobamide (such as vitamin B12 coenzyme) as shown in this map.

## Heme biosynthesis, bacteria, glutamyl-tRNA => coproporphyrin III => heme (module M00926, complete in this genome)
1) L-Glutamyl-tRNA(Glu) => (S)-4-Amino-5-oxopentanoate. L-Glutamyl-tRNA(Glu) + NADPH + H+ <=> (S)-4-Amino-5-oxopentanoate + tRNA(Glu) + NADP+ (R04109, EC 1.2.1.70). Catalysed by glutamyl-tRNA reductase: hemA (CGOTT_01310).
2) (S)-4-Amino-5-oxopentanoate => 5-Aminolevulinate. 5-Aminolevulinate <=> (S)-4-Amino-5-oxopentanoate (R02272, EC 5.4.3.8). Catalysed by glutamate-1-semialdehyde 2,1-aminomutase: hemL2 (CGOTT_01365).
3) 5-Aminolevulinate => Porphobilinogen. 2 5-Aminolevulinate <=> Porphobilinogen + 2 H2O (R00036, EC 4.2.1.24). Catalysed by porphobilinogen synthase: hemB (CGOTT_01325).
4) Porphobilinogen => Hydroxymethylbilane. 4 Porphobilinogen + H2O <=> Hydroxymethylbilane + 4 Ammonia (R00084, EC 2.5.1.61). Catalysed by hydroxymethylbilane synthase: hemC (CGOTT_01315).
5) Hydroxymethylbilane => Uroporphyrinogen III. Hydroxymethylbilane <=> Uroporphyrinogen III + H2O (R03165, EC 4.2.1.75). Catalysed by uroporphyrinogen III methyltransferase / synthase: nasF (CGOTT_01320).
6) Uroporphyrinogen III => Coproporphyrinogen III. Uroporphyrinogen III <=> Coproporphyrinogen III + 4 CO2 (R03197, EC 4.1.1.37). Catalysed by uroporphyrinogen decarboxylase: hemE (CGOTT_01345).
7) Coproporphyrinogen III => Coproporphyrin III. Coproporphyrinogen III + 3 Oxygen <=> Coproporphyrin III + 3 Hydrogen peroxide (R04178, EC 1.3.3.15). Catalysed by protoporphyrinogen/coproporphyrinogen III oxidase: hemY (CGOTT_01350).
8) Coproporphyrin III => Fe-coproporphyrin III. Fe-coproporphyrin III + 2 H+ <=> Coproporphyrin III + Fe2+ (R11329, EC 4.99.1.9). Catalysed by protoporphyrin/coproporphyrin ferrochelatase: hemH (CGOTT_06090).
9) Fe-coproporphyrin III => Heme. Fe-coproporphyrin III + 2 Hydrogen peroxide <=> Heme + 2 CO2 + 4 H2O (R11522, EC 1.3.98.5). Catalysed by hydrogen peroxide-dependent heme synthase: CGOTT_06730.

## Heme biosynthesis, plants and bacteria, glutamate => heme (module M00121, partly present)
1) L-Glutamate => L-Glutamyl-tRNA(Glu). tRNA(Glu) + L-Glutamate + ATP <=> L-Glutamyl-tRNA(Glu) + Diphosphate + AMP (R05578, EC 6.1.1.17). Catalysed by glutamyl-tRNA synthetase: gltX1 (CGOTT_00660), gltX2 (CGOTT_05250).
2) L-Glutamyl-tRNA(Glu) => (S)-4-Amino-5-oxopentanoate. Reaction R04109 (hemA), as in step 1 of module M00926.
3) (S)-4-Amino-5-oxopentanoate => 5-Aminolevulinate. Reaction R02272 (hemL2), as in step 2 of module M00926.
4) 5-Aminolevulinate => Porphobilinogen. Reaction R00036 (hemB), as in step 3 of module M00926.
5) Porphobilinogen => Hydroxymethylbilane. Reaction R00084 (hemC), as in step 4 of module M00926.
6) Hydroxymethylbilane => Uroporphyrinogen III. Reaction R03165 (nasF), as in step 5 of module M00926.
7) Uroporphyrinogen III => Coproporphyrinogen III. Reaction R03197 (hemE), as in step 6 of module M00926.
8) Coproporphyrinogen III => Protoporphyrinogen IX. Reaction R03220 or R06895.
9) Protoporphyrinogen IX => Protoporphyrin. Protoporphyrinogen IX + 3 Oxygen <=> Protoporphyrin + 3 Hydrogen peroxide (R03222, EC 1.3.3.4). Catalysed by protoporphyrinogen/coproporphyrinogen III oxidase: hemY.
10) Protoporphyrin => Heme. Protoporphyrin + Fe2+ <=> Heme + 2 H+ (R00310, EC 4.98.1.1). Catalysed by protoporphyrin/coproporphyrin ferrochelatase: hemH.

## Further reactions
  Uroporphyrinogen III => Precorrin 2. 2 S-Adenosyl-L-methionine + Uroporphyrinogen III <=> 2 S-Adenosyl-L-homocysteine + Precorrin 2 (R03194, EC 2.1.1.107). Catalysed by uroporphyrin-III C-methyltransferase: sumT (CGOTT_07280); uroporphyrinogen III methyltransferase / synthase: nasF.
  Dimethylbenzimidazole => N1-(5-Phospho-alpha-D-ribosyl)-5,6-dimethylbenzimidazole. Nicotinate D-ribonucleotide + Dimethylbenzimidazole <=> Nicotinate + N1-(5-Phospho-alpha-D-ribosyl)-5,6-dimethylbenzimidazole + H+ (R04148, EC 2.4.2.21). Catalysed by nicotinate-nucleotide--dimethylbenzimidazole phosphoribosyltransferase: cobU (CGOTT_08040).
  N1-(5-Phospho-alpha-D-ribosyl)-5,6-dimethylbenzimidazole => alpha-Ribazole. N1-(5-Phospho-alpha-D-ribosyl)-5,6-dimethylbenzimidazole + H2O <=> alpha-Ribazole + Orthophosphate (R04594, EC 3.1.3.73). Catalysed by ribonuclease H / adenosylcobalamin/alpha-ribazole phosphatase: pspA2 (CGOTT_08235).
  Uroporphyrinogen I => Coproporphyrinogen I. Uroporphyrinogen I <=> Coproporphyrinogen I + 4 CO2 (R04972, EC 4.1.1.37). Catalysed by uroporphyrinogen decarboxylase: hemE.
  Fe2+ => Fe3+. Oxygen + 4 Fe2+ + 4 H+ <=> 4 Fe3+ + 2 H2O (R00078, EC 1.16.3.1). Catalysed by multicopper oxidase: copA1 (CGOTT_05150).
  Heme => Heme O. Heme + H2O + trans,trans-Farnesyl diphosphate <=> Heme O + Diphosphate (R07411, EC 2.5.1.141). Catalysed by heme o synthase: ctaB (CGOTT_06205).
  Heme O => Heme A. Heme O + H2O + 2 Acceptor <=> Heme A + 2 Reduced acceptor (R07412, EC 1.17.99.9). Catalysed by heme a synthase: ctaA (CGOTT_06195).

## Modules complete in this genome
  Heme biosynthesis, bacteria, glutamyl-tRNA => coproporphyrin III => heme (M00926)
